Siroheme biosynthesis in Allokutzneria albata

Class: Porphyrin-containing compound metabolism. Proteins placed by automatic annotation (unreviewed entries).

Sub-pathway: sirohydrochlorin from precorrin-2
Step 1 of 1: precorrin-2 dehydrogenase (EC 1.3.1.76). Genes: SAMN04489726_4055 (A0A1G9X8E9)
  precorrin-2 + NAD(+) = sirohydrochlorin + NADH + 2 H(+) [RHEA:15613]
